Porphyrin metabolism - Corynebacterium hadale
KEGG pathway chad00860
Organism: Corynebacterium hadale (Prokaryotes > Bacteria > Actinomycetota > Corynebacterium)
Derived from the reference map by orthology, which does not show that the pathway is active here.
Class: Metabolism > Metabolism of cofactors and vitamins

Porphyrins are a group of chemical compounds with the backbone ring structure consisting of four linked pyrrole units. Metal complexes of porphyrins, as well as those of corrinoids with the one-carbon shorter ring structure, play important biological roles. They include iron-containing heme, magnesium-containing chlorophyll, nickel-containing coenzyme F430 and cobalt-containing cobamide (such as vitamin B12 coenzyme) as shown in this map.

## Heme biosynthesis, bacteria, glutamyl-tRNA => coproporphyrin III => heme (module M00926, complete in this genome)
(1) L-Glutamyl-tRNA(Glu) => (S)-4-Amino-5-oxopentanoate. L-Glutamyl-tRNA(Glu) + NADPH + H+ <=> (S)-4-Amino-5-oxopentanoate + tRNA(Glu) + NADP+ (R04109, EC 1.2.1.70). Catalysed by glutamyl-tRNA reductase: hemA (CHAD_01240).
(2) (S)-4-Amino-5-oxopentanoate => 5-Aminolevulinate. 5-Aminolevulinate <=> (S)-4-Amino-5-oxopentanoate (R02272, EC 5.4.3.8). Catalysed by glutamate-1-semialdehyde 2,1-aminomutase: hemL2 (CHAD_01295).
(3) 5-Aminolevulinate => Porphobilinogen. 2 5-Aminolevulinate <=> Porphobilinogen + 2 H2O (R00036, EC 4.2.1.24). Catalysed by porphobilinogen synthase: hemB (CHAD_01255).
(4) Porphobilinogen => Hydroxymethylbilane. 4 Porphobilinogen + H2O <=> Hydroxymethylbilane + 4 Ammonia (R00084, EC 2.5.1.61). Catalysed by hydroxymethylbilane synthase: hemC (CHAD_01245).
(5) Hydroxymethylbilane => Uroporphyrinogen III. Hydroxymethylbilane <=> Uroporphyrinogen III + H2O (R03165, EC 4.2.1.75). Catalysed by uroporphyrinogen III methyltransferase / synthase: nasF (CHAD_01250).
(6) Uroporphyrinogen III => Coproporphyrinogen III. Uroporphyrinogen III <=> Coproporphyrinogen III + 4 CO2 (R03197, EC 4.1.1.37). Catalysed by uroporphyrinogen decarboxylase: hemE (CHAD_01275).
(7) Coproporphyrinogen III => Coproporphyrin III. Coproporphyrinogen III + 3 Oxygen <=> Coproporphyrin III + 3 Hydrogen peroxide (R04178, EC 1.3.3.15). Catalysed by protoporphyrinogen/coproporphyrinogen III oxidase: hemY (CHAD_01280).
(8) Coproporphyrin III => Fe-coproporphyrin III. Fe-coproporphyrin III + 2 H+ <=> Coproporphyrin III + Fe2+ (R11329, EC 4.99.1.9). Catalysed by protoporphyrin/coproporphyrin ferrochelatase: hemH (CHAD_06390).
(9) Fe-coproporphyrin III => Heme. Fe-coproporphyrin III + 2 Hydrogen peroxide <=> Heme + 2 CO2 + 4 H2O (R11522, EC 1.3.98.5). Catalysed by hydrogen peroxide-dependent heme synthase: CHAD_07005.

## Heme biosynthesis, plants and bacteria, glutamate => heme (module M00121, partly present)
(1) L-Glutamate => L-Glutamyl-tRNA(Glu). tRNA(Glu) + L-Glutamate + ATP <=> L-Glutamyl-tRNA(Glu) + Diphosphate + AMP (R05578, EC 6.1.1.17). Catalysed by glutamyl-tRNA synthetase: gltX1 (CHAD_00610), gltX2 (CHAD_05550).
(2) L-Glutamyl-tRNA(Glu) => (S)-4-Amino-5-oxopentanoate. Reaction R04109 (hemA), as in step 1 of module M00926.
(3) (S)-4-Amino-5-oxopentanoate => 5-Aminolevulinate. Reaction R02272 (hemL2), as in step 2 of module M00926.
(4) 5-Aminolevulinate => Porphobilinogen. Reaction R00036 (hemB), as in step 3 of module M00926.
(5) Porphobilinogen => Hydroxymethylbilane. Reaction R00084 (hemC), as in step 4 of module M00926.
(6) Hydroxymethylbilane => Uroporphyrinogen III. Reaction R03165 (nasF), as in step 5 of module M00926.
(7) Uroporphyrinogen III => Coproporphyrinogen III. Reaction R03197 (hemE), as in step 6 of module M00926.
(8) Coproporphyrinogen III => Protoporphyrinogen IX. Reaction R03220 or R06895. No gene is listed for this step.
(9) Protoporphyrinogen IX => Protoporphyrin. Protoporphyrinogen IX + 3 Oxygen <=> Protoporphyrin + 3 Hydrogen peroxide (R03222, EC 1.3.3.4). Catalysed by protoporphyrinogen/coproporphyrinogen III oxidase: hemY.
(10) Protoporphyrin => Heme. Protoporphyrin + Fe2+ <=> Heme + 2 H+ (R00310, EC 4.98.1.1). Catalysed by protoporphyrin/coproporphyrin ferrochelatase: hemH.

## Further reactions
* Uroporphyrinogen III => Precorrin 2. 2 S-Adenosyl-L-methionine + Uroporphyrinogen III <=> 2 S-Adenosyl-L-homocysteine + Precorrin 2 (R03194, EC 2.1.1.107). Catalysed by uroporphyrin-III C-methyltransferase: sumT (CHAD_07540); uroporphyrinogen III methyltransferase / synthase: nasF.
* Dimethylbenzimidazole => N1-(5-Phospho-alpha-D-ribosyl)-5,6-dimethylbenzimidazole. Nicotinate D-ribonucleotide + Dimethylbenzimidazole <=> Nicotinate + N1-(5-Phospho-alpha-D-ribosyl)-5,6-dimethylbenzimidazole + H+ (R04148, EC 2.4.2.21). Catalysed by nicotinate-nucleotide--dimethylbenzimidazole phosphoribosyltransferase: cobU (CHAD_08370).
* N1-(5-Phospho-alpha-D-ribosyl)-5,6-dimethylbenzimidazole => alpha-Ribazole. N1-(5-Phospho-alpha-D-ribosyl)-5,6-dimethylbenzimidazole + H2O <=> alpha-Ribazole + Orthophosphate (R04594, EC 3.1.3.73). Catalysed by ribonuclease H / adenosylcobalamin/alpha-ribazole phosphatase: pspA2 (CHAD_08565).
* Uroporphyrinogen I => Coproporphyrinogen I. Uroporphyrinogen I <=> Coproporphyrinogen I + 4 CO2 (R04972, EC 4.1.1.37). Catalysed by uroporphyrinogen decarboxylase: hemE.
* Fe2+ => Fe3+. Oxygen + 4 Fe2+ + 4 H+ <=> 4 Fe3+ + 2 H2O (R00078, EC 1.16.3.1). Catalysed by multicopper oxidase: copA1 (CHAD_05455).
* Heme => Heme O. Heme + H2O + trans,trans-Farnesyl diphosphate <=> Heme O + Diphosphate (R07411, EC 2.5.1.141). Catalysed by heme o synthase: ctaB (CHAD_06505).
* Heme O => Heme A. Heme O + H2O + 2 Acceptor <=> Heme A + 2 Reduced acceptor (R07412, EC 1.17.99.9). Catalysed by heme a synthase: ctaA (CHAD_06495).

## Modules complete in this genome
* Heme biosynthesis, bacteria, glutamyl-tRNA => coproporphyrin III => heme (M00926)
